A KEGG organism pathway
Organism: Salinirubellus salinus (Prokaryotes > Archaea > Methanobacteriota > Salinirubellus)
The steps and any description are KEGG's general ones. This genome's genes are matched to them by orthology.

Genes:
  dnaG (N0B31_12250): DNA primase DnaG [K02316; EC 2.7.7.101]
  N0B31_01375: ribonuclease HI family protein [K03469; EC 3.1.26.4]
  N0B31_14305: ribonuclease HI family protein [K03469; EC 3.1.26.4]
  rnhB (N0B31_10960): ribonuclease HII [K03470; EC 3.1.26.4]
  ligA (N0B31_15510): NAD-dependent DNA ligase LigA [K01972; EC 6.5.1.2]
  N0B31_04545: DNA-directed DNA polymerase [K02319; EC 2.7.7.7]
  N0B31_14055: type
  N0B31_21665: type
  N0B31_14000: DNA-directed DNA polymerase II small subunit [K02323; EC 2.7.7.7]
  N0B31_15660: DNA-directed DNA polymerase II large subunit [K02322; EC 2.7.7.7]
  priS (N0B31_08275): DNA primase small subunit PriS [K02683; EC 2.7.7.102]
  N0B31_15815: DNA primase large subunit PriL [K18882]
  N0B31_17175: single-stranded DNA binding protein [K07466]
  N0B31_12725: DNA polymerase sliding clamp [K04802]
  N0B31_21970: DNA polymerase sliding clamp [K04802]
  N0B31_13380: AAA family ATPase [K04801]

The pathway described above: DNA replication - Salinirubellus salinus
KEGG pathway ssai03030
Class: Genetic Information Processing > Replication and repair

A complex network of interacting proteins and enzymes is required for DNA replication. Generally, DNA replication follows a multistep enzymatic pathway. At the DNA replication fork, a DNA helicase (DnaB or MCM complex) precedes the DNA synthetic machinery and unwinds the duplex parental DNA in cooperation with the SSB or RPA. On the leading strand, replication occurs continuously in a 5 to 3 direction, whereas on the lagging strand, DNA replication occurs discontinuously by synthesis and joining of short Okazaki fragments. In prokaryotes, the leading strand replication apparatus consists of a DNA polymerase (pol III core), a sliding clamp (beta), and a clamp loader (gamma delta complex). The DNA primase (DnaG) is needed to form RNA primers. Normally, during replication of the lagging-strand DNA template, an RNA primer is removed either by an RNase H or by the 5 to 3 exonuclease activity of DNA pol I, and the DNA ligase joins the Okazaki fragments. In eukaryotes, three DNA polymerases (alpha, delta, and epsilon) have been identified. DNA primase forms a permanent complex with DNA polymerase alpha. PCNA and RFC function as a clamp and a clamp loader. FEN 1 and RNase H1 remove the RNA from the Okazaki fragments and DNA ligase I joins the DNA.
